L-tyrosine biosynthesis in Eremothecium sinecaudum

Class: Amino-acid biosynthesis. Proteins placed by automatic annotation (unreviewed entries).

Sub-pathway: (4-hydroxyphenyl)pyruvate from prephenate (NADP(+) route)
Step 1 of 1: prephenate dehydrogenase (NADP(+)) (EC 1.3.1.13). Genes: AW171_hschr31478 (A0A120K1R0)
  prephenate + NADP(+) = 3-(4-hydroxyphenyl)pyruvate + CO2 + NADPH [RHEA:21640]
